Multi-process regulation > phosphatidylinositol and inositol phosphate system > biosynthesis > phosphatidylinositol kinase activities > phosphatidylinositol 4-kinase activities > phosphatidylinositol 4-kinase (PI4K-alpha)
Anthoceros agrestis, MapMan bin assignment (PLAZA 5.0)

Identifier: 27.5.1.4.2.1
Parent bin: Multi-process regulation > phosphatidylinositol and inositol phosphate system > biosynthesis > phosphatidylinositol kinase activities > phosphatidylinositol 4-kinase activities

Genes assigned to this bin (1):
- AagrBONN_evm.TU.Sc2ySwM_344.1888
